# Streptococcus pneumoniae D122

Carbohydrate-active enzymes of this genome, by CAZy family (locus or protein name [GenBank protein]).
Taxonomy ID: 1313
Lineage: cellular organisms; Bacteria; Bacillati; Bacillota; Bacilli; Lactobacillales; Streptococcaceae; Streptococcus
Glycoside Hydrolases (GH) in 38 proteins; GlycosylTransferases (GT) in 21 proteins; Polysaccharide Lyases (PL) in 2 proteins; Carbohydrate Esterases (CE) in 3 proteins; Carbohydrate-Binding Modules (CBM) in 15 proteins

GH1
  SPND122_00275 [AOG55226.1]
  SPND122_00587 [AOG55522.1]
  SPND122_00730 (fragment) [AOG55660.1]
  SPND122_00317 [AOG55268.1]
  SPND122_01156 [AOG56050.1]
  SPND122_01950 [AOG56799.1]
GH13
  SPND122_01825 [AOG56676.1]
  SPND122_00361 (fragment) [AOG55310.1]
  SPND122_01035 [AOG55946.1]
  SPND122_01813 [AOG56665.1]
  SPND122_01324 [AOG56199.1]
  SPND122_00360 (fragment) [AOG55309.2]
  SPND122_01103 (fragment) [AOG56004.1]
GH20
  SPND122_02077 [AOG56923.1]
GH20+GH20
  SPND122_00064 [AOG55022.1]
GH23
  SPND122_01015 [AOG55930.1]
GH25
  SPND122_01499 [AOG56364.1]
  SPND122_00977 [AOG55896.1]
GH29
  SPND122_02082 [AOG56927.1]
GH31
  SPND122_00326 [AOG55277.1]
GH32
  SPND122_01657 [AOG56519.1]
  SPND122_01715 [AOG56573.1]
GH35
  SPND122_00066 [AOG55024.1]
GH36
  SPND122_01830 [AOG56681.1]
GH73
  SPND122_00955 [AOG55874.1]
GH77
  SPND122_02040 [AOG56887.1]
GH85+CBM32
  SPND122_00504 [AOG55446.1]
GH88
  SPND122_00336 [AOG55287.1]
GH92
  SPND122_02081 [AOG56926.1]
GH95
  SPND122_02096 [AOG56940.1]
  SPND122_01580 [AOG56444.1]
GH101+CBM32
  SPND122_00389 [AOG55336.1]
GH125
  SPND122_02080 [AOG56925.1]
GT2
  SPND122_01307 [AOG56184.1]
  SPND122_00373 [AOG55322.1]
  SPND122_00155 [AOG55106.1]
  SPND122_00103 [AOG55060.1]
  SPND122_01525 [AOG56390.1]
  SPND122_00084 (fragment) [AOG55041.1]
  SPND122_00083 (fragment) [AOG55040.1]
GT4
  SPND122_01308 [AOG56185.1]
  SPND122_00370 [AOG55319.1]
  SPND122_01063 [AOG55969.1]
  SPND122_00154 (fragment) [AOG55105.1]
  SPND122_01062 [AOG55968.1]
GT5
  SPND122_01108 [AOG56009.1]
GT28
  SPND122_00693 [AOG55624.1]
GT35
  SPND122_02039 [AOG56886.1]
GT51
  SPND122_02033 [AOG56880.2]
  SPND122_00390 [AOG55337.1]
GT119
  SPND122_01053 [AOG55960.2]
  SPND122_00797 [AOG55725.1]
GT121
  SPND122_01824 [AOG56675.1]
GTnc
  SPND122_00896 [AOG55818.1]
PL12
  SPND122_00341 [AOG55292.1]
CE4
  SPND122_01408 [AOG56280.1]
CE7
  SPND122_01620 [AOG56483.1]
CE9
  SPND122_01985 [AOG56834.1]
CBM34
  SPND122_01034 [AOG55945.1]
CBM40+GH33
  SPND122_01617 [AOG56480.1]
CBM40+GH33+GH33
  SPND122_01612 [AOG56475.1]
CBM41+CBM41+CBM48+GH13
  SPND122_00278 [AOG55229.1]
CBM41+CBM48+GH13
  SPND122_01102 (fragment) [AOG56003.1]
CBM47
  SPND122_00816 (fragment) [AOG55743.1]
  SPND122_00817 (fragment) [AOG55744.1]
CBM48+GH13
  SPND122_01105 [AOG56006.1]
CBM50
  SPND122_01995 [AOG56844.1]
  SPND122_00109 [AOG55064.1]
CBM70+PL8
  SPND122_00329 (fragment) [AOG55280.1]